# Atrazine degradation - Buttiauxella sp. 3AFRM03
KEGG pathway buf00791
Organism: Buttiauxella sp. 3AFRM03 (Prokaryotes > Bacteria > Enterobacteria > Buttiauxella)
Genes are placed on KEGG's reference pathway by orthology. The organism may not use every step.
Class: Metabolism > Xenobiotics biodegradation and metabolism

Reactions
Urea => Urea-1-carboxylate. ATP + Urea + HCO3- <=> ADP + Orthophosphate + Urea-1-carboxylate (R00774, EC 6.3.4.6). Catalysed by urea/guanidine carboxylase: uca (D8682_02585).
Urea-1-carboxylate => CO2. Urea-1-carboxylate + H2O <=> 2 CO2 + 2 Ammonia (R00005, EC 3.5.1.54). Catalysed by allophanate hydrolase: atzF (D8682_02580).
ATP + Guanidine + HCO3- <=> ADP + Orthophosphate + Carboxyguanidine (R13626, EC 6.3.4.26). Catalysed by urea/guanidine carboxylase: uca.
